A KEGG organism pathway
Organism: Vidua macroura (Pin-tailed whydah) (Eukaryotes > Animals > Birds > Passeriformes)
Projected from a reference pathway through KEGG orthologs, so not all of it need apply to this organism.
Only part of this genome's gene assignments is listed here.

Interactions and regulation (reference wiring, genes placed by orthology):
  INS activates IGF1R.
  IGF1 activates IGF1R.
  Progesterone is linked to AR (relation type not given).
  PLK1 activates CPEB2 group (CPEB2, CPEB3, CPEB1, CPEB4) by phosphorylation.
  MOS activates MAP2K1 by phosphorylation.
  MAP2K1 activates MAPK1 by phosphorylation.
  MAPK1 activates RPS6KA3 group (RPS6KA3, RPS6KA2, RPS6KA6, RPS6KA1) by phosphorylation.
  CALM2 group (CALM2, CALM1, CALML4, 128808162 [CALM]) activates PPP3CA group (PPP3CA, PPP3CB, PPP3CC, PPP3R1) and CAMK2D group (CAMK2D, CAMK2G, CAMK2A, CAMK2B).
  PPP3CA group activates the complex of ANAPC1 group (ANAPC1, ANAPC2, CDC27, ANAPC5, CDC16, ANAPC7, CDC23, ANAPC10, ANAPC11, CDC26, ANAPC13, ANAPC15, ANAPC16) + CDC20 by dephosphorylation.
  The complex of ANAPC1 group + CDC20 inhibits PTTG1 by ubiquitination.
  MAD2L1/MAD2L2 inhibits ANAPC1 group by phosphorylation.
  The complex of CCNE2/CCNE1 + CDK2 inhibits ANAPC1 group by phosphorylation.
  The complex of ANAPC1 group + CDC20 inhibits CCNB2 by ubiquitination.
  The complex of CDK1 + CCNB2 activates SLK and CPEB2 group by phosphorylation.
  SLK activates PLK1 by phosphorylation.
  The complex of ANAPC1 group + CDC20 inhibits CCNB2 and PTTG1 by ubiquitination.
  SGO1 binds the complex of PPP2R5D group (PPP2R5D, PPP2R5A, PPP2R5C, PPP2R5E) + PPP2R1A/PPP2CB/PPP2CA.

Genes:
  CDK1 (128810780): cyclin-dependent kinase 1 [K02087; EC 2.7.11.22, 2.7.11.23]
  CALM2 (128804754): calmodulin [K02183]
  128808162: calmodulin [K02183]
  CALM1 (128808702): calmodulin [K02183]
  CALML4 (128813480): calmodulin [K02183]
  CDK2 (128802762): cyclin-dependent kinase 2 [K02206; EC 2.7.11.22]
  MAD2L1 (128806466): mitotic spindle assembly checkpoint protein MAD2 [K02537]
  CPEB2 (128805889): cytoplasmic polyadenylation element-binding protein [K02602]
  CPEB3 (128810453): cytoplasmic polyadenylation element-binding protein [K02602]
  CPEB1 (128813186): cytoplasmic polyadenylation element-binding protein [K02602]
  CPEB4 (128814676): cytoplasmic polyadenylation element-binding protein [K02602]
  SKP1 (128814783): S-phase kinase-associated protein 1 [K03094]
  CUL1 (128804854): cullin 1 [K03347]
  ANAPC1 (128804611): anaphase-promoting complex subunit 1 [K03348]
  ANAPC2 (128817600): anaphase-promoting complex subunit 2 [K03349]
  CDC27 (128819740): anaphase-promoting complex subunit 3 [K03350]
  ANAPC5 (128816521): anaphase-promoting complex subunit 5 [K03352]
  CDC16 (128803911): anaphase-promoting complex subunit 6 [K03353]
  ANAPC7 (128816114): anaphase-promoting complex subunit 7 [K03354]
  CDC23 (128815024): anaphase-promoting complex subunit 8 [K03355]
  ANAPC10 (128806967): anaphase-promoting complex subunit 10 [K03357]
  ANAPC11 (128816961): anaphase-promoting complex subunit 11 [K03358]
  CDC26 (128817767): anaphase-promoting complex subunit 12 [K03359]
  BTRC (128810995): F-box and WD-40 domain protein 1/11 [K03362]
  FBXW11 (128814741): F-box and WD-40 domain protein 1/11 [K03362]
  CDC20 (128811752): cell division cycle 20, cofactor of APC complex [K03363]
  PPP2R1A (128802838): serine/threonine-protein phosphatase 2A regulatory subunit A [K03456]
  RBX1 (128808184): E3 ubiquitin-protein ligase RBX1 [K03868; EC 2.3.2.32]
  PRKACB (128811337): protein kinase A [K04345; EC 2.7.11.11]
  PPP3CA (128806434): serine/threonine-protein phosphatase 2B catalytic subunit [K04348; EC 3.1.3.16]
  PPP3CB (128811051): serine/threonine-protein phosphatase 2B catalytic subunit [K04348; EC 3.1.3.16]
  PPP3CC (128820141): serine/threonine-protein phosphatase 2B catalytic subunit [K04348; EC 3.1.3.16]
  MOS (128817016): proto-oncogene serine/threonine-protein kinase mos [K04367; EC 2.7.11.1]
  MAP2K1 (128813326): mitogen-activated protein kinase kinase 1 [K04368; EC 2.7.12.2]
  MAPK1 (128816202): mitogen-activated protein kinase 1/3 [K04371; EC 2.7.11.24]
  RPS6KA3 (128803224): ribosomal protein S6 kinase alpha-1/2/3/6 [K04373; EC 2.7.11.1]
  RPS6KA2 (128805029): ribosomal protein S6 kinase alpha-1/2/3/6 [K04373; EC 2.7.11.1]
  RPS6KA6 (128814315): ribosomal protein S6 kinase alpha-1/2/3/6 [K04373; EC 2.7.11.1]
  RPS6KA1 (128818920): ribosomal protein S6 kinase alpha-1/2/3/6 [K04373; EC 2.7.11.1]
  PPP2CB (128806240): serine/threonine-protein phosphatase 2A catalytic subunit [K04382; EC 3.1.3.16]
  PPP2CA (128814776): serine/threonine-protein phosphatase 2A catalytic subunit [K04382; EC 3.1.3.16]
  MAPK12 (128807097): p38 MAP kinase [K04441; EC 2.7.11.24]
  MAPK11 (128807098): p38 MAP kinase [K04441; EC 2.7.11.24]
  MAPK14 (128818712): p38 MAP kinase [K04441; EC 2.7.11.24]
  MAPK13 (128818763): p38 MAP kinase [K04441; EC 2.7.11.24]
  CAMK2D (128805997): calcium/calmodulin-dependent protein kinase (CaM kinase) II [K04515; EC 2.7.11.17]
  CAMK2G (128810524): calcium/calmodulin-dependent protein kinase (CaM kinase) II [K04515; EC 2.7.11.17]
  CAMK2A (128814735): calcium/calmodulin-dependent protein kinase (CaM kinase) II [K04515; EC 2.7.11.17]
  CAMK2B (128820037): calcium/calmodulin-dependent protein kinase (CaM kinase) II [K04515; EC 2.7.11.17]
  INS (128809330): insulin [K04526]
  ITPR1 (128813805): inositol 1,4,5-triphosphate receptor type 1 [K04958]
  ITPR2 (128807842): inositol 1,4,5-triphosphate receptor type 2 [K04959]
  IGF1R (128813262): insulin-like growth factor 1 receptor [K05087; EC 2.7.10.1]
  IGF1 (128807366): insulin-like growth factor 1 [K05459]
  PPP3R1 (128805468): serine/threonine-protein phosphatase 2B regulatory subunit [K06268]
  PPP1CB (128804767): serine/threonine-protein phosphatase PP1 catalytic subunit [K06269; EC 3.1.3.16]
  PPP1CA (128809276): serine/threonine-protein phosphatase PP1 catalytic subunit [K06269; EC 3.1.3.16]
  PPP1CC (128816470): serine/threonine-protein phosphatase PP1 catalytic subunit [K06269; EC 3.1.3.16]
  CCNE2 (128806217): G1/S-specific cyclin-E1 [K06626]
  CCNE1 (128813048): G1/S-specific cyclin-E1 [K06626]
  YWHAE (128817171): 14-3-3 protein epsilon [K06630]
  PLK1 (128815505): polo-like kinase 1 [K06631; EC 2.7.11.21]
  PTTG1 (128814939): securin [K06635]
  SMC1B (128807605): structural maintenance of chromosome 1 [K06636]
  SMC3 (128810594): structural maintenance of chromosome 3 (chondroitin sulfate proteoglycan 6) [K06669]
  ADCY1 (128805454): adenylate cyclase 1 [K08041; EC 4.6.1.1]
  ADCY2 (128804015): adenylate cyclase 2 [K08042; EC 4.6.1.1]
  ADCY3 (128802827): adenylate cyclase 3 [K08043; EC 4.6.1.1]
  ADCY5 (128810133): adenylate cyclase 5 [K08045; EC 4.6.1.1]
  ADCY6 (128822814): adenylate cyclase 6 [K08046; EC 4.6.1.1]
  ADCY7 (128812804): adenylate cyclase 7 [K08047; EC 4.6.1.1]
  ADCY8 (128815719): adenylate cyclase 8 [K08048; EC 4.6.1.1]
  ADCY9 (128815288): adenylate cyclase 9 [K08049; EC 4.6.1.1]
  AR (128814528): androgen receptor [K08557]
  SPDYA (128805820): speedy [K08694]
  SLK (128811054): STE20-like kinase [K08836; EC 2.7.11.1]
  SGO1 (128808646): shugoshin-like 1 [K11580]
  PPP2R5D (128804851): serine/threonine-protein phosphatase 2A regulatory subunit B' [K11584]
  PPP2R5A (128805835): serine/threonine-protein phosphatase 2A regulatory subunit B' [K11584]
  PPP2R5C (128808549): serine/threonine-protein phosphatase 2A regulatory subunit B' [K11584]
  PPP2R5E (128808555): serine/threonine-protein phosphatase 2A regulatory subunit B' [K11584]
  ANAPC13 (128811943): anaphase-promoting complex subunit 13 [K12456]
  MAD2L2 (128818333): mitotic spindle assembly checkpoint protein MAD2B [K13728]
  YWHAQ (128804771): 14-3-3 protein beta/theta/zeta [K16197]
  YWHAZ (128805190): 14-3-3 protein beta/theta/zeta [K16197]
  YWHAB (128815838): 14-3-3 protein beta/theta/zeta [K16197]
  YWHAH (128816520): 14-3-3 protein gamma/eta [K16198]
  YWHAG (128817241): 14-3-3 protein gamma/eta [K16198]
  CCNB2 (128813352): G2/mitotic-specific cyclin-B2 [K21770]
  ANAPC15 (128803594): anaphase-promoting complex subunit 15 [K25228]
  ANAPC16 (128810444): anaphase-promoting complex subunit 16 [K25229]

The pathway described above: Oocyte meiosis - Vidua macroura (Pin-tailed whydah)
KEGG pathway vmc04114
Class: Cellular Processes > Cell growth and death
